Pathway: Glycerolipid metabolism - Armigeres subalbatus
KEGG pathway asua00561
Organism: Armigeres subalbatus (Eukaryotes > Animals > Insects > Diptera)
Derived from the reference map by orthology, which does not show that the pathway is active here.
Class: Metabolism > Lipid metabolism

Triacylglycerol biosynthesis (module M00089, complete in this genome):
1. sn-Glycerol 3-phosphate => 1-Acyl-sn-glycerol 3-phosphate. sn-Glycerol 3-phosphate + Acyl-CoA <=> 1-Acyl-sn-glycerol 3-phosphate + CoA (R00851, EC 2.3.1.15). Catalysed by glycerol-3-phosphate O-acyltransferase 1/2: mino (134202727); glycerol-3-phosphate O-acyltransferase 3/4: Gpat4 (134225872).
2. 1-Acyl-sn-glycerol 3-phosphate => Phosphatidate. Phosphatidate + CoA <=> 1-Acyl-sn-glycerol 3-phosphate + Acyl-CoA (R02241, EC 2.3.1.51). Catalysed by lysophosphatidate acyltransferase: 134213721, 134218173, 134227823; lysophospholipid acyltransferase 1/2: oys (134208746); lysophosphatidic acid acyltransferase / lysophosphatidylinositol acyltransferase: 134211079.
3. Phosphatidate => 1,2-Diacyl-sn-glycerol. Phosphatidate + H2O <=> 1,2-Diacyl-sn-glycerol + Orthophosphate (R02239, EC 3.1.3.4). Catalysed by phospholipid phosphatase: 134211682, 134211684, 134211960; phosphatidate phosphatase LPIN: Lpin (134217418); diacylglycerol diphosphate phosphatase / phosphatidate phosphatase: 134219220.
4. 1,2-Diacyl-sn-glycerol => Triacylglycerol. Triacylglycerol + CoA <=> 1,2-Diacyl-sn-glycerol + Acyl-CoA (R02251, EC 2.3.1.20). Catalysed by diacylglycerol O-acyltransferase 1: mdy (134213336).

Acylglycerol degradation (module M00098, complete in this genome):
1. Triacylglycerol => 1,2-Diacyl-sn-glycerol. Triacylglycerol + H2O <=> 1,2-Diacyl-sn-glycerol + Fatty acid (R02250, EC 3.1.1.3). Catalysed by pancreatic triacylglycerol lipase: 134202304, 134202305, 134203352, 134204082, 134204316, 134216839, 134218023, 134220789, 134220793; pancreatic lipase-related protein 2: 134210220; gastric triacylglycerol lipase: 134215200.
2. 1,2-Diacyl-sn-glycerol => 1-Acylglycerol. 1,2-Diacyl-sn-glycerol + H2O <=> 1-Acylglycerol + Fatty acid (R02687, EC 3.1.1.3). Catalysed by pancreatic triacylglycerol lipase: 134202304, 134202305, 134203352, 134204082, 134204316, 134216839, 134218023, 134220789, 134220793; pancreatic lipase-related protein 2: 134210220; gastric triacylglycerol lipase: 134215200.
3. 1-Acylglycerol => Glycerol. 1-Acylglycerol + H2O <=> Glycerol + Fatty acid (R01351, EC 3.1.1.23). Catalysed by abhydrolase domain-containing protein 16A: 134203069, 134211449.

Further reactions:
* Glycerol => sn-Glycerol 3-phosphate. ATP + Glycerol <=> ADP + sn-Glycerol 3-phosphate (R00847, EC 2.7.1.30). Catalysed by glycerol kinase: Gk1 (134210673), 134220615, Gk2 (134224692).
* 1-Acylglycerol => 1-Acyl-sn-glycerol 3-phosphate. ATP + 1-Acylglycerol <=> ADP + 1-Acyl-sn-glycerol 3-phosphate (R02757, EC 2.7.1.94). Catalysed by acylglycerol kinase: Mulk (134217500).
* 1-Acylglycerol => 1,2-Diacyl-sn-glycerol. Acyl-CoA + 1-Acylglycerol <=> CoA + 1,2-Diacyl-sn-glycerol (R03755, EC 2.3.1.22). Catalysed by 2-acylglycerol O-acyltransferase 2: 134210804; DGAT1/2-independent enzyme synthesizing storage lipids: 134224736.
* 1,2-Diacyl-sn-glycerol => Phosphatidate. ATP + 1,2-Diacyl-sn-glycerol <=> ADP + Phosphatidate (R02240, EC 2.7.1.107). Catalysed by diacylglycerol kinase (ATP): 134202643, rdgA (134207814), Dgk (134210551), Dgkepsilon (134214822), 134221959, 134221962, 134221963.
* Triacylglycerol => Fatty acid + 1,2-Diacyl-sn-glycerol. Glycerol + Fatty acid <=> Triacylglycerol (R01350, EC 3.1.1.34). Catalysed by lipoprotein lipase: 134214875.
* 1-Acylglycerol => 1,2-Diacyl-sn-glycerol. 2,3-Dehydroacyl-CoA + 1-Acylglycerol <=> CoA + 1,2-Diacyl-sn-glycerol (R03756, EC 2.3.1.22). Catalysed by 2-acylglycerol O-acyltransferase 2: 134210804; DGAT1/2-independent enzyme synthesizing storage lipids: 134224736.
* Glycerone => Glycerone phosphate. ATP + Glycerone <=> ADP + Glycerone phosphate (R01011, EC 2.7.1.29). Catalysed by triose/dihydroxyacetone kinase / FAD-AMP lyase (cyclizing): 134215613, 134216411.
* Glycerol <=> D-Glyceraldehyde. Glycerol + NAD+ <=> D-Glyceraldehyde + NADH + H+ (R01036, EC 1.1.1.21). Catalysed by aldehyde reductase: 134212788, 134213385, 134227364, 134227365, 134227366, 134227367, 134227368.
* D-Glyceraldehyde <=> D-Glycerate. D-Glyceraldehyde + NAD+ + H2O <=> D-Glycerate + NADH + H+ (R01752, EC 1.2.1.3). Catalysed by aldehyde dehydrogenase (NAD+): 134211511, 134213118, 134217272, 134217273, Aldh (134223851), 134227156; aldehyde dehydrogenase family 7 member A1: Aldh7A1 (134205351).
* D-Glycerate => 2-Phospho-D-glycerate. D-Glycerate + ATP <=> 2-Phospho-D-glycerate + ADP (R08572, EC 2.7.1.165). Catalysed by glycerate 2-kinase: 134216355, 134216357.
* Glycerol <=> D-Glyceraldehyde. Glycerol + NADP+ <=> D-Glyceraldehyde + NADPH + H+ (R01041, EC 1.1.1.2, 1.1.1.21). Catalysed by alcohol dehydrogenase (NADP+): 134205051; aldehyde reductase: 134212788, 134213385, 134227364, 134227365, 134227366, 134227367, 134227368.

Modules complete in this genome:
* Acylglycerol degradation (M00098)
* Triacylglycerol biosynthesis (M00089)
